Organism: Phragmitibacter flavus. Proteins placed by automatic annotation (unreviewed entries).

Sub-pathway: chorismate from D-erythrose 4-phosphate and phosphoenolpyruvate
Step 1 of 7: 3-deoxy-7-phosphoheptulonate synthase (EC 2.5.1.54). Genes: FEM03_11415 (A0A5R8KF74), FEM03_12795 (A0A5R8KG65)
  D-erythrose 4-phosphate + phosphoenolpyruvate + H2O = 7-phospho-2-dehydro-3-deoxy-D-arabino-heptonate + phosphate [RHEA:14717]
Step 2 of 7: 3-dehydroquinate synthase (EC 4.2.3.4). Genes: aroB (FEM03_09545, A0A5R8KFS3)
  7-phospho-2-dehydro-3-deoxy-D-arabino-heptonate = 3-dehydroquinate + phosphate [RHEA:21968]
Step 4 of 7: shikimate dehydrogenase (NADP(+)) (EC 1.1.1.25). Genes: aroE (FEM03_16230, A0A5R8KD65), aroE (FEM03_11225, A0A5R8KGZ0)
  shikimate + NADP(+) = 3-dehydroshikimate + NADPH + H(+) [RHEA:17737]
Step 5 of 7: shikimate kinase (EC 2.7.1.71). Genes: aroK (FEM03_13835, A0A5R8KD87)
  shikimate + ATP = 3-phosphoshikimate + ADP + H(+) [RHEA:13121]
Step 6 of 7: 3-phosphoshikimate 1-carboxyvinyltransferase (EC 2.5.1.19). Genes: aroA (FEM03_17460, A0A5R8KAV0)
  3-phosphoshikimate + phosphoenolpyruvate = 5-O-(1-carboxyvinyl)-3-phosphoshikimate + phosphate [RHEA:21256]
Step 7 of 7: chorismate synthase (EC 4.2.3.5). Genes: aroC (FEM03_01100, A0A5R8KK78)
  5-O-(1-carboxyvinyl)-3-phosphoshikimate = chorismate + phosphate [RHEA:21020]

Pathway: chorismate biosynthesis (metabolic intermediate biosynthesis) in Phragmitibacter flavus.
